Organism: Physcomitrium patens
Source: MapMan bin assignment (MapMan 3, cosmoss V1.6)

XXXG galactose Transferase (3):
Pp1s1_428V6.1, Pp1s530_2V6.1, Pp1s530_5V6.1

MapMan bin: cell wall > hemicellulose synthesis > xyloglucan
Identifier: 10.3.1
Parent bin: cell wall > hemicellulose synthesis
Child terms with annotated genes: cell wall > hemicellulose synthesis > xyloglucan > XXXG galactose Transferase (3)
